USP21: predicted functional interactions
Reactome functional interaction network. Organism: Homo sapiens.

USP21 has a predicted functional interaction (classifier score) with USP20 (0.90), USP51 (0.93), USP7 (0.93).